Pathway: Autophagy - animal - Hyla sarda (Sardinian treefrog)
KEGG pathway hsq04140
Organism: Hyla sarda (Sardinian treefrog) (Eukaryotes > Animals > Amphibians > Anura)
Derived from the reference map by orthology, which does not show that the pathway is active here.
Only part of this genome's gene assignments is listed here.
Class: Cellular Processes > Transport and catabolism

Autophagy (or macroautophagy) is a cellular catabolic pathway involving in protein degradation, organelle turnover, and non-selective breakdown of cytoplasmic components, which is evolutionarily conserved among eukaryotes and exquisitely regulated. This progress initiates with production of the autophagosome, a double-membrane intracellular structure of reticular origin that engulfs cytoplasmic contents and ultimately fuses with lysosomes for cargo degradation. Autophagy is regulated in response to extra- or intracellular stress and signals such as starvation, growth factor deprivation and ER stress. Constitutive level of autophagy plays an important role in cellular homeostasis and maintains quality control of essential cellular components.

## Interactions and regulation (reference wiring, genes placed by orthology)
  Key: -> activation, -| inhibition, => induced expression, =| repressed expression, --- binding, -+- dissociation, ..> indirect effect, -/- lost interaction, ... state change.
  the complex of IGF1R + INS -> IRS1/IRS4
  the complex of IGF1R + INS -> HRAS group (HRAS, KRAS, NRAS, MRAS, RRAS, RRAS2, 130293178 [KRAS]) (indirect effect)
  IRS1/IRS4 -> PIK3CB group (PIK3CB, PIK3CA, PIK3R1, PIK3R3, PIK3R2)
  PIK3CB group -> Phosphatidylinositol-3,4,5-trisphosphate (phosphorylation)
  Phosphatidylinositol-3,4,5-trisphosphate -> PDPK1
  PDPK1 -> AKT2/AKT1 (phosphorylation)
  AKT2/AKT1 -| TSC2 (phosphorylation)
  TSC2 -| RHEB
  RHEB -> the complex of MTOR + MLST8
  the complex of MTOR + MLST8 -> RPS6KB1
  the complex of MTOR + MLST8 -| ULK1/ULK2; ATG13 (phosphorylation)
  RPS6KB1 -| IRS1/IRS4 (indirect effect)
  ATG13 -> ATG9B/ATG9A; ATG14; VMP1
  ATG13 --- ATG101
  VMP1 -> BECN1
  BECN1 -> PIK3C3
  PIK3C3 -> 1-Phosphatidyl-D-myo-inositol (phosphorylation)
  ATG14 --- BECN1
  ULK1/ULK2 -> ATG2A/ATG2B; ATG13; BECN1 (phosphorylation)
  ULK1/ULK2 -> ATG14
  ULK1/ULK2 --- ATG101
  ATG2A/ATG2B --- WIPI2/WIPI1/WDR45
  WIPI2/WIPI1/WDR45 -> ATG16L1
  HRAS group -> PDPK1 (indirect effect)
  HRAS group -> RAF1
  RAF1 -> MAP2K1/MAP2K2 (phosphorylation)
  MAP2K1/MAP2K2 -> MAPK1 (phosphorylation)
  MAPK1 -> TSC2 (phosphorylation)
  PTEN -| Phosphatidylinositol-3,4,5-trisphosphate (dephosphorylation)
  PPP2CA/PPP2CB -| ULK1/ULK2 (dephosphorylation)
  C9orf72 -> RAB8A
  RAB8A --- GDP
  RAB8A --- GTP
  RAB1A -> C9orf72
  C9orf72 --- ULK1/ULK2; ATG13
  HIF1A -> BNIP3 (indirect effect)
  BNIP3 -| RHEB
  PRKCD -> MAPK10
  RRAGC/RRAGD -> the complex of MTOR + MLST8
  MLST8 --- MTOR
  STK11 -> PRKAA2/PRKAA1 (phosphorylation)
  PRKAA2/PRKAA1 -> TSC2 (phosphorylation)
  CAMKK2 -> PRKAA2/PRKAA1 (phosphorylation)
  MAP3K7 -> PRKAA2/PRKAA1 (phosphorylation)
  PRKACB/PRKACA -| PRKAA2/PRKAA1; ULK1/ULK2; ATG13; GABARAPL2 group (GABARAPL2, GABARAPL1, GABARAP, MAP1LC3B, MAP1LC3A) (phosphorylation)
  ITPR1 -| BECN1
  SUPT20H -> ATG9B/ATG9A
  SH3GLB1 -> UVRAG; ATG9B/ATG9A
  UVRAG -| ATG14 (indirect effect)
  UVRAG -> RUBCN; BECN1
  RUBCN -| PIK3C3 (indirect effect)
  ERN2 -> MAPK10 (indirect effect)
  EIF2AK3 phosphorylates EIF2S1
  DAPK1 group (DAPK1, DAPK2, DAPK3, 130294838 [DAPK]) -> BECN1 (phosphorylation)
  HMGB1 -> BECN1
  PIK3R4 -> PIK3C3
  MTMR14 -| 1-Phosphatidyl-1D-myo-inositol 3-phosphate (dephosphorylation)
  1-Phosphatidyl-1D-myo-inositol 3-phosphate -> WIPI2/WIPI1/WDR45; ZFYVE1
  ATG16L1 --- ATG5
  RAB33B -> ATG16L1
  the complex of ATG5 + ATG16L1 -> ATG3
  the complex of ATG5 + ATG16L1 -> GABARAPL2 group (indirect effect)
  ATG3 -> GABARAPL2 group
  PRKCQ -> GABARAPL2 group (indirect effect)
  ATG4A/ATG4B -> GABARAPL2 group
  Phosphatidylethanolamine --- GABARAPL2 group
  GABARAPL2 group --- WDFY3
  WDFY3 --- RPS27A
  GABARAPL2 group --- EPG5; VPS11 group (VPS11, VPS16, VPS18, VPS39, VPS41); BIRC6; GORASP2
  EPG5 --- RAB7A
  VPS11 group --- RAB7A

## Genes
  PIK3C3 (130275335): phosphatidylinositol 3-kinase [K00914; EC 2.7.1.137]
  PIK3CB (130361488): phosphatidylinositol-4,5-bisphosphate 3-kinase catalytic subunit alpha/beta/delta [K00922; EC 2.7.1.153]
  PIK3CA (130361775): phosphatidylinositol-4,5-bisphosphate 3-kinase catalytic subunit alpha/beta/delta [K00922; EC 2.7.1.153]
  PTEN (130282132): phosphatidylinositol-3,4,5-trisphosphate 3-phosphatase and dual-specificity protein phosphatase PTEN [K01110; EC 3.1.3.16, 3.1.3.48, 3.1.3.67]
  PIK3R1 (130292615): phosphoinositide-3-kinase regulatory subunit alpha/beta/delta [K02649]
  PIK3R3 (130324373): phosphoinositide-3-kinase regulatory subunit alpha/beta/delta [K02649]
  PIK3R2 (130367560): phosphoinositide-3-kinase regulatory subunit alpha/beta/delta [K02649]
  HRAS (130276989): GTPase HRas [K02833]
  RPS27A (130362770): ubiquitin-small subunit ribosomal protein S27Ae [K02977]
  EIF2S1 (130295264): translation initiation factor 2 subunit 1 [K03237]
  PRKACB (130283293): protein kinase A [K04345; EC 2.7.11.11]
  PRKACA (130367862): protein kinase A [K04345; EC 2.7.11.11]
  RAF1 (130275802): RAF proto-oncogene serine/threonine-protein kinase [K04366; EC 2.7.11.1]
  MAP2K1 (130368276): mitogen-activated protein kinase kinase 1 [K04368; EC 2.7.12.2]
  MAP2K2 (130369125): mitogen-activated protein kinase kinase 2 [K04369; EC 2.7.12.2]
  MAPK1 (130282993): mitogen-activated protein kinase 1/3 [K04371; EC 2.7.11.24]
  PPP2CA (130267211): serine/threonine-protein phosphatase 2A catalytic subunit [K04382; EC 3.1.3.16]
  PPP2CB (130367048): serine/threonine-protein phosphatase 2A catalytic subunit [K04382; EC 3.1.3.16]
  MAP3K7 (130362122): mitogen-activated protein kinase kinase kinase 7 [K04427; EC 2.7.11.25]
  MAPK10 (130363909): mitogen-activated protein kinase 8/9/10 (c-Jun N-terminal kinase) [K04440; EC 2.7.11.24]
  AKT2 (130291673): RAC serine/threonine-protein kinase [K04456; EC 2.7.11.1]
  AKT1 (130295975): RAC serine/threonine-protein kinase [K04456; EC 2.7.11.1]
  INS (130277725): insulin [K04526]
  RPS6KB1 (130355877): ribosomal protein S6 kinase beta [K04688; EC 2.7.11.1]
  ITPR1 (130276113): inositol 1,4,5-triphosphate receptor type 1 [K04958]
  IGF1R (130368329): insulin-like growth factor 1 receptor [K05087; EC 2.7.10.1]
  TBK1 (130369241): TANK-binding kinase 1 [K05410; EC 2.7.11.10]
  PRKCD (130275739): novel protein kinase C delta type [K06068; EC 2.7.11.13]
  PDPK1 (130284690): 3-phosphoinositide dependent protein kinase-1 [K06276; EC 2.7.11.1]
  IRS4 (130290280): insulin receptor substrate 2 [K07187]
  PRKAA2 (130283450): 5'-AMP-activated protein kinase, catalytic alpha subunit [K07198; EC 2.7.11.31]
  PRKAA1 (130295319): 5'-AMP-activated protein kinase, catalytic alpha subunit [K07198; EC 2.7.11.31]
  MTOR (130293894): serine/threonine-protein kinase mTOR [K07203; EC 2.7.11.1]
  TSC2 (130284808): tuberous sclerosis 2 [K07207]
  RHEB (130273209): Ras homolog enriched in brain [K07208]
  STK11 (130267549): serine/threonine-protein kinase 11 [K07298; EC 2.7.11.1]
  CAMKK2 (130284339): calcium/calmodulin-dependent protein kinase kinase 2 [K07359; EC 2.7.11.17]
  KRAS (130267787): GTPase KRas [K07827]
  130293178: GTPase KRas [K07827]
  NRAS (130356610): GTPase NRas [K07828]
  RRAS (130293582): Ras-related protein R-Ras2 [K07830]
  RRAS2 (130342881): Ras-related protein R-Ras2 [K07830]
  MRAS (130284786): Ras-related protein M-Ras [K07831]
  RAB1A (130362858): Ras-related protein Rab-1A [K07874]
  RAB7A (130276033): Ras-related protein Rab-7A [K07897; EC 3.6.5.2]
  RAB8A (130368896): Ras-related protein Rab-8A [K07901]
  RAB33B (130360630): Ras-related protein Rab-33B [K07920]
  MLST8 (130285462): target of rapamycin complex subunit LST8 [K08266]
  HIF1A (130295220): hypoxia-inducible factor 1 alpha [K08268]
  ULK2 (130355897): serine/threonine-protein kinase ULK2 [K08269; EC 2.7.11.1]
  ATG13 (130277216): autophagy-related protein 13 [K08331]
  PIK3R4 (130273599): phosphoinositide-3-kinase, regulatory subunit 4 [K08333; EC 2.7.11.1]
  BECN1 (130296388): beclin [K08334]
  ATG5 (130362163): autophagy-related protein 5 [K08339]
  GABARAPL2 (130276454): GABA(A) receptor-associated protein [K08341]
  GABARAPL1 (130281968): GABA(A) receptor-associated protein [K08341]
  GABARAP (130312825): GABA(A) receptor-associated protein [K08341]
  ATG4A (130290648): cysteine protease ATG4 [K08342; EC 3.4.22.-]
  ATG4B (130361559): cysteine protease ATG4 [K08342; EC 3.4.22.-]
  ATG3 (130356519): ubiquitin-like-conjugating enzyme ATG3 [K08343]
  130295818: syntaxin 7 [K08488]
  YKT6 (130368035): synaptobrevin homolog YKT6 [K08516]
  DAPK1 (130275912): death-associated protein kinase [K08803; EC 2.7.11.1]
  130294838: death-associated protein kinase [K08803; EC 2.7.11.1]
  DAPK2 (130368740): death-associated protein kinase [K08803; EC 2.7.11.1]
  DAPK3 (130369070): death-associated protein kinase [K08803; EC 2.7.11.1]
  ERN2 (130283958): serine/threonine-protein kinase/endoribonuclease IRE1 [K08852; EC 2.7.11.1, 3.1.26.-]
  EIF2AK3 (130337215): eukaryotic translation initiation factor 2-alpha kinase 3 [K08860; EC 2.7.11.1]
  MAP1LC3B (130276333): microtubule-associated protein 1 light chain [K10435]
  MAP1LC3A (130296736): microtubule-associated protein 1 light chain [K10435]
  BIRC6 (130362607): baculoviral IAP repeat-containing protein 6 (apollon) [K10586; EC 2.3.2.23]
  HMGB1 (130358516): high mobility group protein B1 [K10802]
  SH3GLB1 (130275346): endophilin-B1 [K11248]
  BNIP3 (130281601): BCL2/adenovirus E1B 19 kDa protein-interacting protein 3 [K15464]
  IRS1 (130361583): insulin receptor substrate 1 [K16172]
  RRAGC (130356065): Ras-related GTP-binding protein C/D [K16186]
  RRAGD (130362114): Ras-related GTP-binding protein C/D [K16186]
  ZFYVE1 (130295233): zinc finger FYVE domain-containing protein 1 [K17603]
  ATG14 (130295057): beclin 1-associated autophagy-related key regulator [K17889]
  ATG16L1 (130361521): autophagy-related protein 16-1 [K17890]
  ATG2A (130276964): autophagy-related protein 2 [K17906]
  ATG2B (130295415): autophagy-related protein 2 [K17906]
  ATG9B (130272868): autophagy-related protein 9 [K17907]
  ATG9A (130284914): autophagy-related protein 9 [K17907]
  WIPI2 (130284368): autophagy-related protein 18 [K17908]
  WIPI1 (130344338): autophagy-related protein 18 [K17908]
  PRKCQ (130368882): novel protein kinase C theta type [K18052; EC 2.7.11.13]
  MTMR14 (130275956): myotubularin-related protein 14 [K18086; EC 3.1.3.64, 3.1.3.95]
  RUBCN (130361882): run domain Beclin-1 interacting and cysteine-rich containing protein [K19330]
  ATG101 (130358628): autophagy-related protein 101 [K19730]
  VPS11 (130294642): vacuolar protein sorting-associated protein 11 [K20179]
  VPS16 (130284755): vacuolar protein sorting-associated protein 16 [K20180]
  VPS18 (130295941): vacuolar protein sorting-associated protein 18 [K20181]
  VPS39 (130294989): Vam6/Vps39-like protein vacuolar protein sorting-associated protein 39 [K20183]
  VPS41 (130273502): vacuolar protein sorting-associated protein 41 [K20184]
  SUPT20H (130358550): transcription factor SPT20 homolog [K21245]
  VMP1 (130355872): vacuole membrane protein 1 [K21248]
  UVRAG (130358239): UV radiation resistance-associated gene protein [K21249]
  ULK1 (130283676): serine/threonine-protein kinase ULK1 [K21357; EC 2.7.11.1]
  WDFY3 (130364094): WD repeat and FYVE domain-containing protein 3 [K22262]
  WDR45 (130291271): WD repeat-containing protein 45 [K22991]
  C9orf72 (130273692): guanine nucleotide exchange protein C9orf72 [K23609]
  EPG5 (130294026): ectopic P granules protein 5 [K23883]
  GORASP2 (130284221): Golgi reassembly-stacking protein [K26797]
